A KEGG organism pathway
Organism: Brucella microti (Prokaryotes > Bacteria > Alphaproteobacteria > Brucella)
Derived from the reference map by orthology, which does not show that the pathway is active here.

## Reaction sequence 1
1) Pimeloyl-[acyl-carrier protein] => 8-Amino-7-oxononanoate. Pimeloyl-[acyl-carrier protein] + L-Alanine <=> 8-Amino-7-oxononanoate + Acyl-carrier protein + CO2 (R10124, EC 2.3.1.47). Catalysed by 8-amino-7-oxononanoate synthase: bioF (BMI_II487).
2) New starting compound: Pimeloyl-CoA => 8-Amino-7-oxononanoate. Pimeloyl-CoA + L-Alanine <=> 8-Amino-7-oxononanoate + CoA + CO2 (R03210, EC 2.3.1.47). Catalysed by 8-amino-7-oxononanoate synthase: bioF.
3) 8-Amino-7-oxononanoate => 7,8-Diaminononanoate. S-Adenosyl-L-methionine + 8-Amino-7-oxononanoate <=> S-Adenosyl-4-methylthio-2-oxobutanoate + 7,8-Diaminononanoate (R03231, EC 2.6.1.62). Catalysed by adenosylmethionine---8-amino-7-oxononanoate aminotransferase: bioA (BMI_II485).
4) 7,8-Diaminononanoate => Dethiobiotin. ATP + 7,8-Diaminononanoate + CO2 <=> ADP + Orthophosphate + Dethiobiotin (R03182, EC 6.3.3.3). Catalysed by dethiobiotin synthetase: bioD (BMI_II486).
5) Dethiobiotin => Biotin. Dethiobiotin + Sulfur donor + 2 S-Adenosyl-L-methionine + 2 e- + 2 H+ <=> Biotin + 2 L-Methionine + 2 5'-Deoxyadenosine (R01078, EC 2.8.1.6). Catalysed by biotin synthase: bioB (BMI_II488).

## Reaction sequence 2 (genes listed for only part of it)
1) Malonyl-[acyl-carrier protein] => Malonyl-[acp] methyl ester. Reaction R09543. No gene is listed for this step.
2) Malonyl-[acp] methyl ester => 3-Ketoglutaryl-[acp] methyl ester. Malonyl-[acp] methyl ester + Malonyl-[acyl-carrier protein] <=> 3-Ketoglutaryl-[acp] methyl ester + CO2 + Acyl-carrier protein (R10115, EC 2.3.1.179, 2.3.1.41). Catalysed by 3-oxoacyl-[acyl-carrier-protein] synthase I: fabB (BMI_I2193); 3-oxoacyl-[acyl-carrier-protein] synthase II: fabF (BMI_I463), BMI_I850, BMI_I851.
3) 3-Ketoglutaryl-[acp] methyl ester => 3-Hydroxyglutaryl-[acp] methyl ester. 3-Ketoglutaryl-[acp] methyl ester + NADPH + H+ <=> 3-Hydroxyglutaryl-[acp] methyl ester + NADP+ (R10116, EC 1.1.1.100). Catalysed by 3-oxoacyl-[acyl-carrier protein] reductase: fabG-1 (BMI_I460), BMI_II1006, BMI_II30, BMI_II393, BMI_II770.
4) 3-Hydroxyglutaryl-[acp] methyl ester => Enoylglutaryl-[acp] methyl ester. 3-Hydroxyglutaryl-[acp] methyl ester <=> Enoylglutaryl-[acp] methyl ester + H2O (R10117, EC 4.2.1.59). Catalysed by 3-hydroxyacyl-[acyl-carrier-protein] dehydratase: fabZ (BMI_I1163).
5) Enoylglutaryl-[acp] methyl ester => Glutaryl-[acp] methyl ester. Enoylglutaryl-[acp] methyl ester + NADPH + H+ <=> Glutaryl-[acp] methyl ester + NADP+ (R10118, EC 1.3.1.10). Catalysed by enoyl-[acyl-carrier protein] reductase I: fabI-2 (BMI_I2192), fabI (BMI_I424).
6) Glutaryl-[acp] methyl ester => 3-Ketopimeloyl-[acp] methyl ester. Glutaryl-[acp] methyl ester + Malonyl-[acyl-carrier protein] <=> 3-Ketopimeloyl-[acp] methyl ester + CO2 + Acyl-carrier protein (R10119, EC 2.3.1.179, 2.3.1.41). Catalysed by 3-oxoacyl-[acyl-carrier-protein] synthase I: fabB; 3-oxoacyl-[acyl-carrier-protein] synthase II: fabF, BMI_I850, BMI_I851.
7) 3-Ketopimeloyl-[acp] methyl ester => 3-Hydroxypimeloyl-[acp] methyl ester. 3-Ketopimeloyl-[acp] methyl ester + NADPH + H+ <=> 3-Hydroxypimeloyl-[acp] methyl ester + NADP+ (R10120, EC 1.1.1.100). Catalysed by 3-oxoacyl-[acyl-carrier protein] reductase: fabG-1, BMI_II1006, BMI_II30, BMI_II393, BMI_II770.
8) 3-Hydroxypimeloyl-[acp] methyl ester => Enoylpimeloyl-[acp] methyl ester. 3-Hydroxypimeloyl-[acp] methyl ester <=> Enoylpimeloyl-[acp] methyl ester + H2O (R10121, EC 4.2.1.59). Catalysed by 3-hydroxyacyl-[acyl-carrier-protein] dehydratase: fabZ.
9) Enoylpimeloyl-[acp] methyl ester => Pimeloyl-[acyl-carrier protein] methyl ester. Enoylpimeloyl-[acp] methyl ester + NADPH + H+ <=> Pimeloyl-[acyl-carrier protein] methyl ester + NADP+ (R10122, EC 1.3.1.10). Catalysed by enoyl-[acyl-carrier protein] reductase I: fabI-2, fabI.
10) Pimeloyl-[acyl-carrier protein] methyl ester => Pimeloyl-[acyl-carrier protein]. Reaction R09725. No gene is listed for this step.

## Further reactions
- 8-Amino-7-(carboxyamino)nonanoate => Dethiobiotin. 8-Amino-7-(carboxyamino)nonanoate + ATP <=> Dethiobiotin + ADP + Orthophosphate (R12934, EC 6.3.3.3). Catalysed by dethiobiotin synthetase: bioD.
- Biotin => Biotinyl-5'-AMP. ATP + Biotin <=> Diphosphate + Biotinyl-5'-AMP (R01074, EC 6.3.4.15). Catalysed by BirA family transcriptional regulator, biotin operon repressor / biotin---[acetyl-CoA-carboxylase] ligase: BMI_I817.
- Biotinyl-5'-AMP => Holo-[carboxylase]. Biotinyl-5'-AMP + Apo-[carboxylase] <=> AMP + Holo-[carboxylase] (R05145, EC 6.3.4.15). Catalysed by BirA family transcriptional regulator, biotin operon repressor / biotin---[acetyl-CoA-carboxylase] ligase: BMI_I817.

This pathway is Biotin metabolism - Brucella microti.
KEGG pathway bmr00780
Class: Metabolism > Metabolism of cofactors and vitamins

Biotin (vitamin H or vitamin B7) is the essential cofactor of biotin-dependent carboxylases, such as pyruvate carboxylase and acetyl-CoA carboxylase. Mammals cannot synthesize biotin, while in bacteria, fungi, and plants it is synthesized from pimelate thioester through different pathways. In E. coli and many organisms, pimelate thioester is derived from malonyl-ACP. The pathway starts with the methylation to malonyl-ACP methyl ester, followed by the fatty acid chain elongation cycle to form pimeloyl-ACP methyl ester, which is then demethylated to form pimeloyl-ACP. Pimeloyl-ACP is converted to biotin through the final four steps in the biotin bicyclic ring assembly, which are conserved among biotin-producing organisms. In B. subtilis, biotin is derived from pimeloyl-ACP formed by oxidative cleavage of long-chain acyl-ACPs. Some bacteria synthesize biotin from pimeloyl-CoA derived from pimelate. Biotin is covalently attached to biotin-dependent carboxylase by biotin protein ligase, also known as holocarboxylase synthase in mammals, to form an active holocarboxylase. After degradation of the biotinylated carboxylase into biocytin, it is further degraded by biotinidase to release free biotin, which is recycled in holocarboxylase synthesis. Biotin is catabolized by beta-oxidation of the valeric acid side chain or oxidation of sulfur in the heterocyclic ring.

## Modules complete in this genome
- Biotin biosynthesis, pimeloyl-ACP/CoA => biotin (M00123)
